Carbon fixation in photosynthetic organisms - Pseudomonas taetrolens
KEGG pathway ptae00710
Organism: Pseudomonas taetrolens (Prokaryotes > Bacteria > other Gammaproteobacteria > Pseudomonas)
Genes are placed on KEGG's reference pathway by orthology. The organism may not use every step.
Class: Metabolism > Energy metabolism

Reductive pentose phosphate cycle (Calvin cycle) (module M00165, partly present):
1) CO2 + D-Ribulose 1,5-bisphosphate => 3-Phospho-D-glycerate. Reaction R00024. No gene is listed for this step.
2) 3-Phospho-D-glycerate => 3-Phospho-D-glyceroyl phosphate. ATP + 3-Phospho-D-glycerate <=> ADP + 3-Phospho-D-glyceroyl phosphate (R01512, EC 2.7.2.3). Catalysed by phosphoglycerate kinase: pgk (NCTC10697_00347).
3) 3-Phospho-D-glyceroyl phosphate => D-Glyceraldehyde 3-phosphate. D-Glyceraldehyde 3-phosphate + Orthophosphate + NAD+ <=> 3-Phospho-D-glyceroyl phosphate + NADH + H+ (R01061, EC 1.2.1.12). Catalysed by glyceraldehyde 3-phosphate dehydrogenase (phosphorylating): gap (NCTC10697_01342), gap2 (NCTC10697_03373).
4) D-Glyceraldehyde 3-phosphate <=> Glycerone phosphate (R01015, EC 5.3.1.1). Catalysed by triosephosphate isomerase (TIM): tpiA (NCTC10697_03803).
5) D-Glyceraldehyde 3-phosphate + Glycerone phosphate => D-Fructose 1,6-bisphosphate. D-Fructose 1,6-bisphosphate <=> Glycerone phosphate + D-Glyceraldehyde 3-phosphate (R01068, EC 4.1.2.13). Catalysed by fructose-bisphosphate aldolase, class II: fda (NCTC10697_00349).
6) D-Fructose 1,6-bisphosphate => D-Fructose 6-phosphate. D-Fructose 1,6-bisphosphate + H2O <=> D-Fructose 6-phosphate + Orthophosphate (R00762, EC 3.1.3.11). Catalysed by fructose-1,6-bisphosphatase I: fbp_2 (NCTC10697_04252).
7) D-Fructose 6-phosphate + D-Glyceraldehyde 3-phosphate <=> D-Erythrose 4-phosphate + D-Xylulose 5-phosphate (R01067, EC 2.2.1.1). Catalysed by transketolase: tktA (NCTC10697_00345), dxs_2 (NCTC10697_01730), tktB (NCTC10697_01731).
8) D-Erythrose 4-phosphate + Glycerone phosphate => Sedoheptulose 1,7-bisphosphate. Sedoheptulose 1,7-bisphosphate <=> Glycerone phosphate + D-Erythrose 4-phosphate (R01829, EC 4.1.2.13). Catalysed by fructose-bisphosphate aldolase, class II: fda.
9) From the product of step 7: D-Erythrose 4-phosphate + D-Fructose 6-phosphate => Sedoheptulose 7-phosphate + D-Glyceraldehyde 3-phosphate. Sedoheptulose 7-phosphate + D-Glyceraldehyde 3-phosphate <=> D-Erythrose 4-phosphate + D-Fructose 6-phosphate (R08575, EC 2.2.1.2). Catalysed by transaldolase: tal (NCTC10697_01787).
10) From the product of step 8: Sedoheptulose 1,7-bisphosphate => Sedoheptulose 7-phosphate. Reaction R01845. No gene is listed for this step.
11) Sedoheptulose 7-phosphate + D-Glyceraldehyde 3-phosphate <=> D-Ribose 5-phosphate + D-Xylulose 5-phosphate (R01641, EC 2.2.1.1). Catalysed by transketolase: tktA, dxs_2, tktB.
12) D-Ribose 5-phosphate <=> D-Ribulose 5-phosphate (R01056, EC 5.3.1.6). Catalysed by ribose 5-phosphate isomerase A: rpiA (NCTC10697_00236).
13) From the product of step 11: D-Xylulose 5-phosphate => D-Ribulose 5-phosphate. D-Ribulose 5-phosphate <=> D-Xylulose 5-phosphate (R01529, EC 5.1.3.1). Catalysed by ribulose-phosphate 3-epimerase: rpe (NCTC10697_00473).
14) D-Ribulose 5-phosphate => D-Ribulose 1,5-bisphosphate. Reaction R01523. No gene is listed for this step.

C4-dicarboxylic acid cycle, phosphoenolpyruvate carboxykinase type (module M00170, partly present):
1) Phosphoenolpyruvate => Oxaloacetate. Orthophosphate + Oxaloacetate <=> H2O + Phosphoenolpyruvate + CO2 (R00345, EC 4.1.1.31). Catalysed by phosphoenolpyruvate carboxylase: ppc (NCTC10697_03484).
2) Oxaloacetate <=> L-Aspartate. Reaction R00355. No gene is listed for this step.
3) L-Aspartate <=> Oxaloacetate. Reaction R00355. No gene is listed for this step.
4) Oxaloacetate => Phosphoenolpyruvate. ATP + Oxaloacetate <=> ADP + Phosphoenolpyruvate + CO2 (R00341, EC 4.1.1.49). Catalysed by phosphoenolpyruvate carboxykinase (ATP): pckA (NCTC10697_04237).

Further reactions:
* (S)-Malate <=> Pyruvate + CO2. (S)-Malate + NADP+ <=> Pyruvate + CO2 + NADPH + H+ (R00216, EC 1.1.1.40). Catalysed by malate dehydrogenase (oxaloacetate-decarboxylating)(NADP+): maeB (NCTC10697_04198).
